L-tryptophan biosynthesis in Nitrosospira briensis

Class: Amino-acid biosynthesis. Proteins placed by automatic annotation (unreviewed entries).

Sub-pathway: L-tryptophan from chorismate
Step 1 of 5: anthranilate synthase (EC 4.1.3.27). Genes: trpE (SAMN05216386_2859, A0A1I5F2U7)
  chorismate + L-glutamine = anthranilate + pyruvate + L-glutamate + H(+) [RHEA:21732]
Step 2 of 5: anthranilate phosphoribosyltransferase (EC 2.4.2.18). Genes: trpD (SAMN05216386_1574, A0A1I5AXJ4)
  N-(5-phospho-beta-D-ribosyl)anthranilate + diphosphate = 5-phospho-alpha-D-ribose 1-diphosphate + anthranilate [RHEA:11768]
Step 3 of 5: phosphoribosylanthranilate isomerase (EC 5.3.1.24). Genes: trpF (SAMN05216386_2302, A0A1I5DEH6)
  N-(5-phospho-beta-D-ribosyl)anthranilate = 1-(2-carboxyphenylamino)-1-deoxy-D-ribulose 5-phosphate [RHEA:21540]
Step 4 of 5: indole-3-glycerol-phosphate synthase (EC 4.1.1.48). Genes: trpC (SAMN05216386_1573, A0A1I5AXF5)
  1-(2-carboxyphenylamino)-1-deoxy-D-ribulose 5-phosphate + H(+) = (1S,2R)-1-C-(indol-3-yl)glycerol 3-phosphate + CO2 + H2O [RHEA:23476]
Step 5 of 5: tryptophan synthase (EC 4.2.1.20). Genes: trpB (SAMN05216386_2303, A0A1I5DEQ3), trpA (SAMN05216386_2304, A0A1I5DEV3)
  (1S,2R)-1-C-(indol-3-yl)glycerol 3-phosphate + L-serine = D-glyceraldehyde 3-phosphate + L-tryptophan + H2O [RHEA:10532]
